Cell wall organisation > hemicellulose > xylan > biosynthesis
Aegilops tauschii, MapMan bin assignment (PLAZA 5.0)

Identifier: 21.2.2.1
Parent bin: Cell wall organisation > hemicellulose > xylan
Child terms with annotated genes: Cell wall organisation > hemicellulose > xylan > biosynthesis > galacturonosyltransferase (8); Cell wall organisation > hemicellulose > xylan > biosynthesis > glucuronosyltransferase activities (6); Cell wall organisation > hemicellulose > xylan > biosynthesis > xylosyltransferase activities (16); Cell wall organisation > hemicellulose > xylan > biosynthesis > xylan alpha-1,3-arabinosyltransferase (2)

Cell wall organisation > hemicellulose > xylan > biosynthesis > galacturonosyltransferase (8):
AET2Gv20280400, AET2Gv20832800, AET4Gv20035800, AET4Gv20393300, AET4Gv20491800, AET4Gv20594500, AET6Gv20771200, AET7Gv20505700

Cell wall organisation > hemicellulose > xylan > biosynthesis > glucuronosyltransferase activities (6):
AET3Gv20914500 AET5Gv20188800 AET4Gv20857900 AET4Gv20725500 AET1Gv20644800 AET3Gv20849600

Cell wall organisation > hemicellulose > xylan > biosynthesis > xylosyltransferase activities (16):
AET1Gv20940700, AET2Gv20153000, AET3Gv20293100, AET1Gv20157500, AET3Gv20976500, AET3Gv20647400, AET7Gv20583500, AET3Gv20057500, AET2Gv20655400, AET7Gv21061600, AET2Gv20152800, AET3Gv20050300, AET4Gv20509700, AET2Gv21064400, AET2Gv20064600, AET5Gv20694100

Cell wall organisation > hemicellulose > xylan > biosynthesis > xylan alpha-1,3-arabinosyltransferase (2):
- AET1Gv20858400
- AET1Gv20622900
